Target: A6K1N1
Organism: Rattus norvegicus (translated from human by orthology)
Identifier: A6K1N1

Regulation collected from pathway and interaction resources:
- A0A0G2JSI8 regulates transcription of A6K1N1 [HTRIdb; PMID 20610535]
- Foxp3 regulates transcription of A6K1N1 [HTRIdb; PMID 20554955]
- Binding partners, no direction known: A6K1N1 [HINT, HPRD; PMID 29311602, 31087003, 34998453, 16169070]; Ube2l3 [HINT, HPRD, HuRI; PMID 29311602, 29643511, 31087003, 36631489, 15107846]; Ube2l6 [HPRD, HuRI; PMID 15107846]